Fatty acid biosynthesis in Penicillium freii

Class: Lipid metabolism. Proteins placed by automatic annotation (unreviewed entries).

Member: very-long-chain (3R)-3-hydroxyacyl-CoA dehydratase (EC 4.2.1.134). Genes: ACN42_g8371 (A0A101MDX8)
  a very-long-chain (3R)-3-hydroxyacyl-CoA = a very-long-chain (2E)-enoyl-CoA + H2O [RHEA:45812]
Member: very-long-chain 3-oxoacyl-CoA reductase (EC 1.1.1.330). Genes: ACN42_g7255 (A0A101MFY0)
  a very-long-chain (3R)-3-hydroxyacyl-CoA + NADP(+) = a very-long-chain 3-oxoacyl-CoA + NADPH + H(+) [RHEA:48680]
